Lysine degradation - Thalassotalea sp. HSM 43
KEGG pathway tht00310
Organism: Thalassotalea sp. HSM 43 (Prokaryotes > Bacteria > other Gammaproteobacteria > Thalassotalea)
Genes are placed on KEGG's reference pathway by orthology. The organism may not use every step.
Class: Metabolism > Amino acid metabolism

[Reactions]
  5-Aminopentanoate <=> 5-Oxopentanoate. 5-Aminopentanoate + 2-Oxoglutarate <=> 5-Oxopentanoate + L-Glutamate (R02274, EC 2.6.1.48). Catalysed by 4-aminobutyrate aminotransferase / (S)-3-amino-2-methylpropionate transaminase / 5-aminovalerate transaminase: gabT (E2K93_09190).
  5-Oxopentanoate <=> Glutarate. 5-Oxopentanoate + NAD+ + H2O <=> Glutarate + NADH + H+ (R02401, EC 1.2.1.20). Catalysed by succinate-semialdehyde dehydrogenase / glutarate-semialdehyde dehydrogenase: E2K93_07390, E2K93_09195.
  Glutaryl-CoA => Crotonoyl-CoA. Glutaryl-CoA + Electron-transferring flavoprotein <=> Crotonoyl-CoA + Reduced electron-transferring flavoprotein + CO2 (R02488, EC 1.3.8.6). Catalysed by glutaryl-CoA dehydrogenase: E2K93_08915.
  Crotonoyl-CoA => (S)-3-Hydroxybutanoyl-CoA. (S)-3-Hydroxybutanoyl-CoA <=> Crotonoyl-CoA + H2O (R03026, EC 4.2.1.17). Catalysed by 3-hydroxyacyl-CoA dehydrogenase / enoyl-CoA hydratase / 3-hydroxybutyryl-CoA epimerase: fadJ (E2K93_02640); 3-hydroxyacyl-CoA dehydrogenase / enoyl-CoA hydratase / 3-hydroxybutyryl-CoA epimerase / enoyl-CoA isomerase: fadB (E2K93_05250).
  (S)-3-Hydroxybutanoyl-CoA <=> Acetoacetyl-CoA. (S)-3-Hydroxybutanoyl-CoA + NAD+ <=> Acetoacetyl-CoA + NADH + H+ (R01975, EC 1.1.1.35). Catalysed by 3-hydroxyacyl-CoA dehydrogenase / enoyl-CoA hydratase / 3-hydroxybutyryl-CoA epimerase: fadJ; 3-hydroxyacyl-CoA dehydrogenase / enoyl-CoA hydratase / 3-hydroxybutyryl-CoA epimerase / enoyl-CoA isomerase: fadB.
  Acetoacetyl-CoA => Acetyl-CoA. 2 Acetyl-CoA <=> CoA + Acetoacetyl-CoA (R00238, EC 2.3.1.9). Catalysed by acetyl-CoA C-acetyltransferase: E2K93_16500, E2K93_14195, E2K93_14320, E2K93_14335.
  L-Lysine <=> D-Lysine (R00460, EC 5.1.1.10). Catalysed by amino-acid racemase: E2K93_12625.
  (R)-2-Hydroxyglutarate <=> 2-Oxoglutarate (R13036, EC 1.1.-.-). Catalysed by (R)-2-hydroxyglutarate dehydrogenase: E2K93_16920.
  [Dihydrolipoyllysine-residue succinyltransferase] S-glutaryldihydrolipoyllysine => Glutaryl-CoA. Glutaryl-CoA + Enzyme N6-(dihydrolipoyl)lysine <=> CoA + [Dihydrolipoyllysine-residue succinyltransferase] S-glutaryldihydrolipoyllysine (R02571, EC 2.3.1.61). Catalysed by 2-oxoglutarate dehydrogenase E2 component (dihydrolipoamide succinyltransferase): odhB (E2K93_15190).
  Enzyme N6-(dihydrolipoyl)lysine => Enzyme N6-(lipoyl)lysine. Enzyme N6-(dihydrolipoyl)lysine + NAD+ <=> Enzyme N6-(lipoyl)lysine + NADH + H+ (R07618, EC 1.8.1.4). Catalysed by dihydrolipoyl dehydrogenase: lpdA (E2K93_10855).
  D-Lysine <=> 6-Amino-2-oxohexanoate. D-Lysine + 2-Oxo acid <=> 6-Amino-2-oxohexanoate + D-Amino acid (R02851, EC 2.6.1.21). Catalysed by D-alanine transaminase: E2K93_14395.
  N6,N6,N6-Trimethyl-L-lysine => (3S)-3-Hydroxy-N6,N6,N6-trimethyl-L-lysine. N6,N6,N6-Trimethyl-L-lysine + 2-Oxoglutarate + Oxygen <=> (3S)-3-Hydroxy-N6,N6,N6-trimethyl-L-lysine + Succinate + CO2 (R03451, EC 1.14.11.8). Catalysed by trimethyllysine dioxygenase: E2K93_06085.
  4-Trimethylammoniobutanal => 4-Trimethylammoniobutanoate. 4-Trimethylammoniobutanal + NAD+ + H2O <=> 4-Trimethylammoniobutanoate + NADH + H+ (R03283, EC 1.2.1.3). Catalysed by aldehyde dehydrogenase (NAD+): E2K93_06080, E2K93_16585, E2K93_12805.
